1-deoxy-D-xylulose 5-phosphate biosynthesis in Geodermatophilus pulveris

Class: Metabolic intermediate biosynthesis. Proteins placed by automatic annotation (unreviewed entries).

Sub-pathway: 1-deoxy-D-xylulose 5-phosphate from D-glyceraldehyde 3-phosphate and pyruvate
Step 1 of 1: 1-deoxy-D-xylulose-5-phosphate synthase (EC 2.2.1.7). Genes: dxs (SAMN06893096_108201, A0A239HPG1)
  D-glyceraldehyde 3-phosphate + pyruvate + H(+) = 1-deoxy-D-xylulose 5-phosphate + CO2 [RHEA:12605]
